L-arginine degradation via AST pathway in Aeromonas simiae

Class: Amino-acid degradation. Proteins placed by automatic annotation (unreviewed entries).

Sub-pathway: L-glutamate and succinate from L-arginine
Step 2 of 5: N-succinylarginine dihydrolase (EC 3.5.3.23). Genes: astB (FE240_10980, A0A5J6WWY9)
  N(2)-succinyl-L-arginine + 2 H2O + 2 H(+) = N(2)-succinyl-L-ornithine + 2 NH4(+) + CO2 [RHEA:19533]
Step 4 of 5: succinylglutamate-semialdehyde dehydrogenase (EC 1.2.1.71). Genes: astD (FE240_02355, A0A5J6WRB0)
  N-succinyl-L-glutamate 5-semialdehyde + NAD(+) + H2O = N-succinyl-L-glutamate + NADH + 2 H(+) [RHEA:10812]
Step 5 of 5: succinylglutamate desuccinylase (EC 3.5.1.96). Genes: astE (FE240_05520, A0A5J6WSS6)
  N-succinyl-L-glutamate + H2O = L-glutamate + succinate [RHEA:15169]
